Siroheme biosynthesis in Pukyongiella litopenaei

Class: Porphyrin-containing compound metabolism. Proteins placed by automatic annotation (unreviewed entries).

Other members. Genes: cobA (C6Y53_04285, A0A2S0MM83), cobA (C6Y53_13625, A0A2S0MRV7)
